Histidine metabolism in Thioalkalivibrio sulfidiphilus HL EbGr7 HL EbGR7
Subsystem of EMBL GEMs Thioalkalivibrio sulfidiphilus HL EbGr7 HL EbGR7, a genome-scale metabolic model of Thioalkalivibrio sulfidiphilus HL EbGr7 HL EbGR7. It holds 11 reactions and 12 genes.
The model file names no subsystems; reactions are grouped by the subsystem or pathway that their identifiers have in BiGG, VMH, KEGG or MetaCyc, so a group may be only a fragment of its pathway.

1. Allantoate amidinohydrolase  reversible (ALLTAHr), EC 3.5.3.4
   Allantoate + H2O <=> (-)-Ureidoglycolate + Urea  (cytosol)
   Genes: WP_012636768.1

2. Phosphoribosylpyrophosphate synthetase (PRPPS), EC 2.7.6.1
   ATP + Alpha-D-Ribose 5-phosphate <=> AMP + H+ + 5-Phospho-alpha-D-ribose 1-diphosphate  (cytosol)
   Genes: WP_026289718.1

3. ATP phosphoribosyltransferase (ATPPRT), EC 2.4.2.17
   ATP + 5-Phospho-alpha-D-ribose 1-diphosphate => Diphosphate + 1-(5-Phosphoribosyl)-ATP  (cytosol)
   Genes: WP_012637323.1

4. Phosphoribosyl-ATP pyrophosphatase (PRATPP), EC 3.6.1.31
   H2O + 1-(5-Phosphoribosyl)-ATP => H+ + Diphosphate + 1-(5-Phosphoribosyl)-AMP  (cytosol)
   Genes: WP_012636806.1

5. Phosphoribosyl-AMP cyclohydrolase (PRAMPC), EC 3.5.4.19
   H2O + 1-(5-Phosphoribosyl)-AMP => 1-(5-Phosphoribosyl)-5-[(5-phosphoribosylamino)methylideneamino]imidazole-4-carboxamide  (cytosol)
   Genes: WP_012636805.1

6. 1-(5-phosphoribosyl)-5-[(5-phosphoribosylamino)methylideneamino)imidazole-4-carboxamide isomerase (PRMICI), EC 5.3.1.16
   1-(5-Phosphoribosyl)-5-[(5-phosphoribosylamino)methylideneamino]imidazole-4-carboxamide <=> 5-[(5-phospho-1-deoxyribulos-1-ylamino)methylideneamino]-1-(5-phosphoribosyl)imidazole-4-carboxamide  (cytosol)
   Genes: WP_012636803.1

7. Imidazole-glycerol-3-phosphate synthase (IG3PS), EC 4.1.3.-
   L-Glutamine + 5-[(5-phospho-1-deoxyribulos-1-ylamino)methylideneamino]-1-(5-phosphoribosyl)imidazole-4-carboxamide => 5-Amino-1-(5-Phospho-D-ribosyl)imidazole-4-carboxamide + D-erythro-1-(Imidazol-4-yl)glycerol 3-phosphate + L-Glutamate + H+  (cytosol)
   Genes: WP_012636802.1 and WP_012636804.1

8. Imidazoleglycerol-phosphate dehydratase (IGPDH), EC 4.2.1.19
   D-erythro-1-(Imidazol-4-yl)glycerol 3-phosphate => H2O + 3-(Imidazol-4-yl)-2-oxopropyl phosphate  (cytosol)
   Genes: WP_012636801.1

9. Histidinol-phosphate transaminase (HSTPT), EC 2.6.1.9
   L-Glutamate + 3-(Imidazol-4-yl)-2-oxopropyl phosphate => 2-Oxoglutarate + L-Histidinol phosphate  (cytosol)
   Genes: WP_012637326.1

10. Histidinol-phosphatase (HISTP), EC 3.1.3.15
   H2O + L-Histidinol phosphate => L-Histidinol + Phosphate  (cytosol)
   Genes: WP_012637228.1

11. Histidinol dehydrogenase (HISTD), EC 1.1.1.23
   H2O + L-Histidinol + 2 NAD+ => 3 H+ + L-Histidine + 2 NADH  (cytosol)
   Genes: WP_012637325.1

Genes: WP_012636768.1, WP_012637323.1, WP_012637325.1, WP_012637228.1, WP_012637326.1, WP_012636802.1, WP_012636804.1, WP_012636801.1, WP_012636805.1, WP_012636806.1, WP_012636803.1, WP_026289718.1